Alanine, aspartate and glutamate metabolism - Lentzea sp. JNUCC 0626
KEGG pathway lent00250
Organism: Lentzea sp. JNUCC 0626 (Prokaryotes > Bacteria > Actinomycetota > Lentzea)
Genes are placed on KEGG's reference pathway by orthology. The organism may not use every step.
Only part of this genome's gene assignments is listed here.
Class: Metabolism > Amino acid metabolism

## Reactions
* L-Glutamate <=> Ammonia + 2-Oxoglutarate. L-Glutamate + NADP+ + H2O <=> 2-Oxoglutarate + Ammonia + NADPH + H+ (R00248, EC 1.4.1.13). Catalysed by glutamate synthase (NADPH) large chain: gltB (JNUCC0626_43555).
* L-Glutamine + 2-Oxoglutarate => L-Glutamate. 2 L-Glutamate + NADP+ <=> L-Glutamine + 2-Oxoglutarate + NADPH + H+ (R00114, EC 1.4.1.13). Catalysed by glutamate synthase (NADPH) large chain: gltB.
* L-Glutamate => L-Glutamine. ATP + L-Glutamate + Ammonia <=> ADP + Orthophosphate + L-Glutamine (R00253, EC 6.3.1.2). Catalysed by glutamine synthetase: glnA (JNUCC0626_27425), glnA (JNUCC0626_27515).
* L-Glutamine => Ammonia + L-Glutamate. L-Glutamine + H2O <=> L-Glutamate + Ammonia (R00256, EC 6.3.5.5). Catalysed by carbamoyl-phosphate synthase large subunit: carB (JNUCC0626_17920).
* L-Glutamine => Carbamoyl phosphate. 2 ATP + L-Glutamine + HCO3- + H2O <=> 2 ADP + Orthophosphate + L-Glutamate + Carbamoyl phosphate (R00575, EC 6.3.5.5). Catalysed by carbamoyl-phosphate synthase large subunit: carB.
* L-Glutamine => D-Glucosamine 6-phosphate. L-Glutamine + D-Fructose 6-phosphate <=> L-Glutamate + D-Glucosamine 6-phosphate (R00768, EC 2.6.1.16). Catalysed by glutamine---fructose-6-phosphate transaminase (isomerizing): glmS (JNUCC0626_37215).
* L-Glutamine => 5-Phosphoribosylamine. 5-Phosphoribosylamine + Diphosphate + L-Glutamate <=> L-Glutamine + 5-Phospho-alpha-D-ribose 1-diphosphate + H2O (R01072, EC 2.4.2.14). Catalysed by amidophosphoribosyltransferase: purF (JNUCC0626_35080).
* L-Aspartate <=> L-Asparagine. ATP + L-Aspartate + L-Glutamine + H2O <=> AMP + Diphosphate + L-Asparagine + L-Glutamate (R00578, EC 6.3.5.4). Catalysed by asparagine synthase (glutamine-hydrolysing): asnB (JNUCC0626_29915).
* N6-(1,2-Dicarboxyethyl)-AMP => Fumarate. N6-(1,2-Dicarboxyethyl)-AMP <=> Fumarate + AMP (R01083, EC 4.3.2.2). Catalysed by adenylosuccinate lyase: purB (JNUCC0626_34905).
* L-Aspartate => N-(L-Arginino)succinate. ATP + L-Citrulline + L-Aspartate <=> AMP + Diphosphate + N-(L-Arginino)succinate (R01954, EC 6.3.4.5). Catalysed by argininosuccinate synthase: argG (JNUCC0626_15515).
